PS > lightreaction > photosystem II > PSII polypeptide subunits
Chlamydomonas reinhardtii, MapMan bin assignment (MapMan 3, JGI v5.5)

Identifier: 1.1.1.2
Parent bin: PS > lightreaction > photosystem II

Genes assigned to this bin (20):
- CHLRE_03g198950v5 (photosystem II thylakoid lumenal 29.8 kDa protein PsbP)
- CHLRE_06g261000v5 (uncharacterized protein)
- CHLRE_06g278144v5 (uncharacterized protein)
- CHLRE_06g280150v5 (uncharacterized protein)
- CHLRE_07g328200v5 (uncharacterized protein)
- CHLRE_08g362900v5 (uncharacterized protein)
- CHLRE_08g372450v5 (uncharacterized protein)
- CHLRE_09g389578v5 (uncharacterized protein)
- CHLRE_09g396213v5 (uncharacterized protein)
- CHLRE_10g446350v5 (uncharacterized protein)
- CHLRE_12g509050v5 (uncharacterized protein)
- CHLRE_12g550850v5 (uncharacterized protein)
- CHLRE_16g678851v5 (uncharacterized protein)
- Cre-1.g2716961
- Cre-1.g2716963
- Cre-1.g2716987
- Cre-1.g2716990
- Cre-1.g2716994
- Cre-1.g2717002
- Cre-1.g2717030
